A KEGG organism pathway
Organism: Gloeothece citriformis (Prokaryotes > Bacteria > Cyanobacteriota > Gloeothece)
Projected from a reference pathway through KEGG orthologs, so not all of it need apply to this organism.

Reaction sequence 1:
Step 1: Nitrate => Nitrite. Nitrite + H2O + 2 Oxidized ferredoxin <=> Nitrate + 2 Reduced ferredoxin (R00791, EC 1.7.7.2). Catalysed by ferredoxin-nitrate reductase: PCC7424_3462.
Step 2: Nitrite => Ammonia. Ammonia + 2 H2O + 6 Oxidized ferredoxin <=> Nitrite + 6 Reduced ferredoxin + 6 H+ (R00790, EC 1.7.7.1). Catalysed by ferredoxin-nitrite reductase: PCC7424_1683.

Further reactions:
* Nitrogen => Ammonia. 16 ATP + Nitrogen + 8 Reduced ferredoxin + 8 H+ + 16 H2O <=> 16 Orthophosphate + 16 ADP + 8 Oxidized ferredoxin + 2 Ammonia + Hydrogen (R05185, EC 1.18.6.1). Catalysed by nitrogenase molybdenum-iron protein alpha chain: PCC7424_2119; nitrogenase iron protein NifH: PCC7424_2120; nitrogenase molybdenum-iron protein beta chain: PCC7424_2118.
* Ammonia => L-Glutamine. ATP + L-Glutamate + Ammonia <=> ADP + Orthophosphate + L-Glutamine (R00253, EC 6.3.1.2). Catalysed by glutamine synthetase: PCC7424_2203.
* L-Glutamine => L-Glutamate. 2 L-Glutamate + 2 Oxidized ferredoxin <=> L-Glutamine + 2-Oxoglutarate + 2 Reduced ferredoxin + 2 H+ (R00021, EC 1.4.7.1). Catalysed by glutamate synthase (ferredoxin): PCC7424_1468, PCC7424_3654.
* L-Glutamate <=> Ammonia. L-Glutamate + NADP+ + H2O <=> 2-Oxoglutarate + Ammonia + NADPH + H+ (R00248, EC 1.4.1.13, 1.4.1.4). Catalysed by glutamate dehydrogenase (NADP+): PCC7424_1597; glutamate synthase (NADPH) small chain: PCC7424_3656.
* L-Glutamine => L-Glutamate. 2 L-Glutamate + NADP+ <=> L-Glutamine + 2-Oxoglutarate + NADPH + H+ (R00114, EC 1.4.1.13). Catalysed by glutamate synthase (NADPH) small chain: PCC7424_3656.
* CO2 => HCO3-. HCO3- + H+ <=> CO2 + H2O (R10092, EC 4.2.1.1). Catalysed by carbonic anhydrase: PCC7424_1098, PCC7424_4953; carbonic anhydrase: PCC7424_3535.
* Hydroxylamine => Ammonia. Ammonia + NAD+ + H2O <=> Hydroxylamine + NADH + H+ (R00143, EC 1.7.99.1). Catalysed by hydroxylamine reductase: PCC7424_4165.

Other genes on the map:
* PCC7424_3528: nitrite transporter [K02575]
* PCC7424_1968: nitrate transport protein, NrtC like protein [K15576]
* PCC7424_3527: nitrate transport protein [K15576]
* PCC7424_0640: nitrate ABC transporter, inner membrane subunit [K15577]
* PCC7424_3526: nitrate ABC transporter, inner membrane subunit [K15577]
* PCC7424_0642: nitrate ABC transporter, ATPase subunits C and D [K15578; EC 7.3.2.4]
* PCC7424_3525: nitrate ABC transporter, ATPase subunits C and D [K15578; EC 7.3.2.4]
* PCC7424_3524: nitrate ABC transporter, ATPase subunits C and D [K15579]

This pathway is Nitrogen metabolism - Gloeothece citriformis.
KEGG pathway cyc00910
Class: Metabolism > Energy metabolism

Modules complete in this genome:
* Assimilatory nitrate reduction, nitrate => ammonia (M00531)
* Nitrogen fixation, nitrogen => ammonia (M00175)
